9925 (GEMsforTrophicLevels): Serotonin and melatonin biosynthesis
Organism: Capra hircus
20 reactions and 58 genes.

1. HMR_4537, EC 1.14.16.4
   O2 + tetrahydrobiopterin + tryptophan → 4alpha-hydroxytetrahydrobiopterin + 5-hydroxy-L-tryptophan  (cytosol)
   Genes: TPH2 or TPH1

2. HMR_4545, EC 4.1.1.28
   5-hydroxy-L-tryptophan + H+ → CO2 + serotonin  (cytosol)
   Genes: DDC
   Evidence: PMID 11513473

3. HMR_4546, EC 2.3.1.87
   acetyl-CoA + serotonin → CoA + H+ + N-acetyl-serotonin  (cytosol)
   Genes: AANAT or AANAT

4. HMR_4547, EC 2.1.1.4
   N-acetyl-serotonin + SAM → H+ + melatonin + SAH  (cytosol)
   Genes: ASMT

5. HMR_4548, EC 1.14.14.1
   6-hydroxymelatonin + H+ ⇌ hydroxide + melatonin  (cytosol)
   Genes: CYP1B1 or CYP1A2 or CYP1A1
   Evidence: PMID 12044950

6. HMR_4552
   hydroxide + melatonin ⇌ melatonin radical  (cytosol)
   Evidence: PMID 12044950

7. HMR_4553
   cyclic-3-hydroxymelatonin + H2O ⇌ hydroxide + melatonin radical  (cytosol)
   Evidence: PMID 12044950

8. HMR_4550, EC 1.13.11.52
   melatonin + O2 → formyl-N-acetyl-5-methoxykynurenamine  (cytosol)
   Genes: IDO1 or IDO2
   Evidence: PMID 12044950

9. HMR_4551
   2 formyl-N-acetyl-5-methoxykynurenamine + H2O2 → CO2 + formate + H+ + 2 N-acetyl-5-methoxykynuramine  (cytosol)
   Evidence: PMID 12044950

10. HMR_4554
   6-hydroxy-1,2,3,4-tetrahydro-beta-carboline + H2O ⇌ formaldehyde + serotonin  (cytosol)
   Evidence: PMID 8891913

11. HMR_4555, EC 2.1.1.49
   SAM + serotonin → H+ + N-methylserotonin + SAH  (cytosol)
   Genes: ENSCHIG00000012777 or LOC102186084

12. HMR_4556, EC 2.1.1.49
   N-methylserotonin + SAM ⇌ bufotenine + 2 H+ + SAH  (cytosol)
   Genes: ENSCHIG00000012777 or LOC102186084

13. HMR_4557, EC 1.13.11.52
   O2 + serotonin → formyl-5-hydroxykynurenamine  (cytosol)
   Genes: IDO1 or IDO2

14. HMR_4558, EC 1.4.3.4
   H2O + O2 + serotonin → 5-hydroxyindoleacetaldehyde + H+ + H2O2 + NH3  (cytosol)
   Genes: MAOA or LOC108634360 or ENSCHIG00000024619

15. HMR_4559, EC 1.2.1.3
   5-hydroxyindoleacetaldehyde + H2O + NAD+ → 5-hydroxyindoleacetate + 2 H+ + NADH  (cytosol)
   Genes: ENSCHIG00000006968 or ALDH7A1 or ALDH9A1 or ALDH2 or ALDH3A2
   Evidence: PMID 8155713, 8605195

16. HMR_4564, EC 2.1.1.4
   5-hydroxyindoleacetate + SAM → 5-methoxyindoleacetate + H+ + SAH  (cytosol)
   Genes: ASMT

17. HMR_4560, EC 1.2.3.1
   5-hydroxyindoleacetaldehyde + H2O + O2 → 5-hydroxyindoleacetate + H+ + H2O2  (cytosol)
   Genes: LOC102187632
   Evidence: PMID 11569919, 16143537

18. HMR_4561, EC 1.1.1.1
   5-hydroxyindoleacetaldehyde + H+ + NADPH ⇌ 5-hydroxytryptophol + NADP+  (cytosol)
   Genes: LOC102173738 or LOC102181105 or ADH7 or ADHFE1 or LOC102183581 or LOC102177153 or LOC102176872 or LOC102186197
   Evidence: PMID 10336614

19. HMR_4563, EC 2.1.1.6
   5-hydroxytryptophol + SAM → 5-methoxytryptophol + H+ + SAH  (cytosol)
   Genes: COMT or ENSCHIG00000017138 or ENSCHIG00000020218
   Evidence: PMID 7743212, 11821057

20. HMR_4549, EC 2.8.2.-
   6-hydroxymelatonin-sulfate + H+ ⇌ 6-hydroxymelatonin + sulfite  (cytosol)
   Genes: SULT1B1 or CHST4 or HS6ST2 or LOC102176721 or CHST2 or GAL3ST2 or UST or LOC102174036 or ENSCHIG00000014266 or LOC102172897 or LOC102171310 or NDST3 or HS6ST1 or NDST1 or SULT4A1 or CHST10 or CHST8 or CHST7 or ENSCHIG00000020224 or SULT1C2 or CHST9 or NDST2 or GAL3ST3 or LOC102174373 or GAL3ST4 or HS2ST1

Genes: TPH2, TPH1, DDC, AANAT, ASMT, CYP1B1, CYP1A2, CYP1A1, SULT1B1, CHST4, HS6ST2, LOC102176721, CHST2, GAL3ST2, UST, LOC102174036, ENSCHIG00000014266, LOC102172897, LOC102171310, NDST3, HS6ST1, NDST1, SULT4A1, CHST10, CHST8, CHST7, ENSCHIG00000020224, SULT1C2, CHST9, NDST2, GAL3ST3, LOC102174373, GAL3ST4, HS2ST1, IDO1, IDO2, ENSCHIG00000012777, LOC102186084, MAOA, LOC108634360, ENSCHIG00000024619, ENSCHIG00000006968, ALDH7A1, ALDH9A1, ALDH2, ALDH3A2, LOC102187632, LOC102173738, LOC102181105, ADH7, ADHFE1, LOC102183581, LOC102177153, LOC102176872, LOC102186197, COMT, ENSCHIG00000017138, ENSCHIG00000020218